# Lipoic acid metabolism - Lentilactobacillus laojiaonis
KEGG pathway llao00785
Organism: Lentilactobacillus laojiaonis (Prokaryotes > Bacteria > Bacilli > Lentilactobacillus)
Derived from the reference map by orthology, which does not show that the pathway is active here.
Only part of this genome's gene assignments is listed here.
Class: Metabolism > Metabolism of cofactors and vitamins

## Reactions
  (R)-Lipoate => Lipoyl-AMP. ATP + (R)-Lipoate <=> Diphosphate + Lipoyl-AMP (R07770, EC 6.3.1.20). Catalysed by lipoate---protein ligase: LHL71_00480.
  Octanoic acid => [Lipoyl-carrier protein E2]-N6-octanoyl-L-lysine. ATP + Octanoic acid + Lipoyl-carrier protein E2 <=> [Lipoyl-carrier protein E2]-N6-octanoyl-L-lysine + AMP + Diphosphate (R12429, EC 6.3.1.20). Catalysed by lipoate---protein ligase: LHL71_00480.
  (R)-Lipoate => Lipoylprotein. ATP + (R)-Lipoate + Glycine cleavage system H <=> Lipoylprotein + AMP + Diphosphate (R12433, EC 6.3.1.20). Catalysed by lipoate---protein ligase: LHL71_00480.
  Dihydrolipoate => Dihydrolipoyl-AMP. ATP + Dihydrolipoate <=> Dihydrolipoyl-AMP + Diphosphate (R12434). Catalysed by lipoate---protein ligase: LHL71_00480.
  (R)-Lipoate => Enzyme N6-(lipoyl)lysine. ATP + (R)-Lipoate + Lipoyl-carrier protein E2 <=> Enzyme N6-(lipoyl)lysine + AMP + Diphosphate (R12449, EC 6.3.1.20). Catalysed by lipoate---protein ligase: LHL71_00480.
